Riboflavin biosynthesis in Staphylococcus rostri

Class: Cofactor biosynthesis. Proteins placed by automatic annotation (unreviewed entries).

Sub-pathway: 2-hydroxy-3-oxobutyl phosphate from D-ribulose 5-phosphate
Step 1 of 1: 3,4-dihydroxy-2-butanone-4-phosphate synthase (EC 4.1.99.12); GTP cyclohydrolase II (EC 3.5.4.25). Genes: ribBA (CD122_09970, A0A2K3YJQ8)
  D-ribulose 5-phosphate = (2S)-2-hydroxy-3-oxobutyl phosphate + formate + H(+) [RHEA:18457]
  GTP + 4 H2O = 2,5-diamino-6-hydroxy-4-(5-phosphoribosylamino)-pyrimidine + formate + 2 phosphate + 3 H(+) [RHEA:23704]

Sub-pathway: 5-amino-6-(D-ribitylamino)uracil from GTP
Step 2 of 4: diaminohydroxyphosphoribosylaminopyrimidine deaminase (EC 3.5.4.26); 5-amino-6-(5-phosphoribosylamino)uracil reductase (EC 1.1.1.193). Genes: ribD (CD122_09960, A0A2K3YIQ6)
  2,5-diamino-6-hydroxy-4-(5-phosphoribosylamino)-pyrimidine + H2O + H(+) = 5-amino-6-(5-phospho-D-ribosylamino)uracil + NH4(+) [RHEA:21868]
  5-amino-6-(5-phospho-D-ribitylamino)uracil + NADP(+) = 5-amino-6-(5-phospho-D-ribosylamino)uracil + NADPH + H(+) [RHEA:17845]

Sub-pathway: riboflavin from 2-hydroxy-3-oxobutyl phosphate and 5-amino-6-(D-ribitylamino)uracil
Step 1 of 2: 6,7-dimethyl-8-ribityllumazine synthase (EC 2.5.1.78). Genes: ribH (CD122_09975, A0A2K3YIR4)
  (2S)-2-hydroxy-3-oxobutyl phosphate + 5-amino-6-(D-ribitylamino)uracil = 6,7-dimethyl-8-(1-D-ribityl)lumazine + phosphate + 2 H2O + H(+) [RHEA:26152]
